Pathway: Carbon fixation pathways in prokaryotes - Streptococcus orisratti subsp. futianensis FT1-55
KEGG pathway sori00720
Organism: Streptococcus orisratti subsp. futianensis FT1-55
Derived from the reference map by orthology, which does not show that the pathway is active here.
Only part of this genome's gene assignments is listed here.
Class: Metabolism > Energy metabolism

Carbon fixation is an important pathway for autotrophs living in various environments. Plants and cyanobacteria fix CO2 as organic compounds using solar energy mainly by the reductive pentose phosphate cycle (also called Calvin cycle, Calvin-Benson cycle, or Calvin-Benson-Bassham cycle). There are, at least, five additional carbon fixation pathways known to exist in autotrophic bacteria and archaea, which differ in reducing compounds, energy source, and oxygen sensitivity of enzymes. (i) The reductive citric acid cycle (Arnon-Buchanan cycle) is found in microaerophiles and anaerobes, such as green sulfur bacteria. In one complete turn of this cycle, four molecules of CO2 are fixed by the enzymes that are sensitive to oxygen, resulting in the production of one molecule of oxaloacetate, which is itself an intermediate of the cycle. (ii) The reductive acetyl-CoA pathway (Wood-Ljungdahl pathway) is found in strictly anaerobic bacteria and archaea (Proteobacteria, Planctomycetes, Spirochaetes, and Euryarchaeota), some of which are methane-forming. A bifunctional enzyme, carbon monoxide dehydrogenase/acetyl-CoA synthase, catalyzes the reactions from CO2 to CO and from CO2 to a methyl group, and then to generate acetyl-CoA. (iii) The 3-hydroxypropionate bicycle is found in some green non-sulphur bacteria of the family Chloroflexaceae. In one complete turn of this bicycle, three molecules of bicarbonate are converted into one molecule of pyruvate. In addition, this bicycle provides the secondary benefit of useful intermediates for biosynthesis: acetyl-CoA, glyoxylate, and succinyl-CoA. (iv) The hydroxypropionate-hydroxybutyrate cycle is found in aerobic Crenarchaeota, Acidianus, Metallosphaera, and Sulfolobales. Some of the intermediates and the carboxylation reactions are the same as in the 3-hydroxypropionate bicycle. One complete turn of this cycle generates two molecules of acetyl-CoA, one of which is reutilized in the the cycle and the other is removed for cell material biosynthesis. (v) The dicarboxylate-hydroxybutyrate cycle was named after its intermediates: succinate (a kind of dicarboxylate) and hydroxybutyrate. This cycle has been found only in Ignicoccus hospitals, a strictly anaerobic hyperthermophilic archaea. Recent genome study suggests that this cycle may exist in Desulfurococcales (to which Ignicoccus belongs) and Thermoproteales (a taxon close to the origin of archaea). The first half of the cycle, from acetyl-CoA to succinate-CoA, corresponds to the reductive citric acid cycle and the latter half of the cycle, from succinate-CoA to two molecules of acetyl-CoA, corresponds to the hydroxypropionate-hydroxybutyrate cycle.

## Reactions
* Acetyl-CoA => Malonyl-CoA. ATP + Acetyl-CoA + HCO3- <=> ADP + Orthophosphate + Malonyl-CoA (R00742, EC 6.4.1.2). Catalysed by acetyl-CoA carboxylase carboxyl transferase subunit beta: accD (ACOX92_08850).
* Isocitrate => cis-Aconitate. Isocitrate <=> cis-Aconitate + H2O (R01900, EC 4.2.1.3). Catalysed by aconitate hydratase A / 2-methylisocitrate dehydratase: acnA (ACOX92_10580).
* cis-Aconitate => Citrate. Citrate <=> cis-Aconitate + H2O (R01325, EC 4.2.1.3). Catalysed by aconitate hydratase A / 2-methylisocitrate dehydratase: acnA.
